A KEGG organism pathway
Organism: Candidatus Kaiserbacteria bacterium NC_groundwater_79_Ag_B-0.1um_58_26 (Prokaryotes > Bacteria > Bacteria incertae sedis > Bacteria candidate phyla)
Projected from a reference pathway through KEGG orthologs, so not all of it need apply to this organism.

Reaction sequence 1 (genes listed for only part of it)
(1) D-Fructose 6-phosphate => D-Glucosamine 6-phosphate. L-Glutamine + D-Fructose 6-phosphate <=> L-Glutamate + D-Glucosamine 6-phosphate (R00768, EC 2.6.1.16). Catalysed by glutamine---fructose-6-phosphate transaminase (isomerizing): glmS (HYS26_02080).
(2) D-Glucosamine 6-phosphate <=> alpha-D-Glucosamine 1-phosphate. Reaction R02060. No gene is listed for this step.
(3) alpha-D-Glucosamine 1-phosphate => N-Acetyl-alpha-D-glucosamine 1-phosphate. Acetyl-CoA + alpha-D-Glucosamine 1-phosphate <=> CoA + N-Acetyl-alpha-D-glucosamine 1-phosphate (R05332, EC 2.3.1.157). Catalysed by UDP-N-acetylglucosamine diphosphorylase / glucose-1-phosphate thymidylyltransferase / UDP-N-acetylgalactosamine diphosphorylase / glucosamine-1-phosphate N-acetyltransferase / galactosamine-1-phosphate N-acetyltransferase: HYS26_00005.
(4) N-Acetyl-alpha-D-glucosamine 1-phosphate => UDP-N-acetyl-alpha-D-glucosamine. UTP + N-Acetyl-alpha-D-glucosamine 1-phosphate <=> Diphosphate + UDP-N-acetyl-alpha-D-glucosamine (R00416, EC 2.7.7.23). Catalysed by UDP-N-acetylglucosamine diphosphorylase / glucose-1-phosphate thymidylyltransferase / UDP-N-acetylgalactosamine diphosphorylase / glucosamine-1-phosphate N-acetyltransferase / galactosamine-1-phosphate N-acetyltransferase: HYS26_00005.
(5) UDP-N-acetyl-alpha-D-glucosamine => UDP-N-acetyl-3-(1-carboxyvinyl)-D-glucosamine. Phosphoenolpyruvate + UDP-N-acetyl-alpha-D-glucosamine <=> UDP-N-acetyl-3-(1-carboxyvinyl)-D-glucosamine + Orthophosphate (R00660, EC 2.5.1.7). Catalysed by UDP-N-acetylglucosamine 1-carboxyvinyltransferase: HYS26_04860.
(6) UDP-N-acetyl-3-(1-carboxyvinyl)-D-glucosamine => UDP-N-acetylmuramate. UDP-N-acetylmuramate + NAD+ <=> UDP-N-acetyl-3-(1-carboxyvinyl)-D-glucosamine + NADH + H+ (R03191, EC 1.3.1.98). Catalysed by UDP-N-acetylmuramate dehydrogenase: murB (HYS26_03430). Alternatively: UDP-N-acetylmuramate + NADP+ <=> UDP-N-acetyl-3-(1-carboxyvinyl)-D-glucosamine + NADPH + H+ (R03192, EC 1.3.1.98). Catalysed by UDP-N-acetylmuramate dehydrogenase: murB.

Reaction sequence 2 (genes listed for only part of it)
(1) D-Fructose 6-phosphate => D-Glucosamine 6-phosphate. Reaction R00768 (glmS), as in step 1 of reaction sequence 1.
(2) D-Glucosamine 6-phosphate <=> D-Galactosamine 6-phosphate. Reaction R12220. No gene is listed for this step.
(3) D-Galactosamine 6-phosphate <=> alpha-D-Galactosamine 1-phosphate. Reaction R12221. No gene is listed for this step.
(4) alpha-D-Galactosamine 1-phosphate => N-Acetyl-alpha-D-galactosamine 1-phosphate. Acetyl-CoA + alpha-D-Galactosamine 1-phosphate <=> CoA + N-Acetyl-alpha-D-galactosamine 1-phosphate (R12242, EC 2.3.1.276). Catalysed by UDP-N-acetylglucosamine diphosphorylase / glucose-1-phosphate thymidylyltransferase / UDP-N-acetylgalactosamine diphosphorylase / glucosamine-1-phosphate N-acetyltransferase / galactosamine-1-phosphate N-acetyltransferase: HYS26_00005.
(5) N-Acetyl-alpha-D-galactosamine 1-phosphate <=> UDP-N-acetyl-D-galactosamine. UTP + N-Acetyl-alpha-D-galactosamine 1-phosphate <=> Diphosphate + UDP-N-acetyl-D-galactosamine (R10183, EC 2.7.7.83). Catalysed by UDP-N-acetylglucosamine diphosphorylase / glucose-1-phosphate thymidylyltransferase / UDP-N-acetylgalactosamine diphosphorylase / glucosamine-1-phosphate N-acetyltransferase / galactosamine-1-phosphate N-acetyltransferase: HYS26_00005.

Reaction sequence 3 (genes listed for only part of it)
(1) UDP-glucose => UDP-glucuronate. UDP-glucose + H2O + 2 NAD+ <=> UDP-glucuronate + 2 NADH + 2 H+ (R00286, EC 1.1.1.22). Catalysed by UDPglucose 6-dehydrogenase: HYS26_04725.
(2) UDP-glucuronate => UDP-D-xylose. UDP-glucuronate <=> UDP-D-xylose + CO2 (R01384, EC 4.1.1.35). Catalysed by UDP-glucuronate decarboxylase: HYS26_04680.
(3) UDP-D-xylose <=> UDP-L-arabinose. Reaction R01473. No gene is listed for this step.

Further reactions
* UDP-glucose <=> UDP-alpha-D-galactose (R00291, EC 5.1.3.2). Catalysed by UDP-glucose 4-epimerase: HYS26_04760.
* UDP-N-acetyl-alpha-D-glucosamine <=> UDP-N-acetyl-D-mannosamine (R00420, EC 5.1.3.14). Catalysed by UDP-N-acetylglucosamine 2-epimerase (non-hydrolysing): HYS26_04690.
* alpha-D-Glucose 6-phosphate <=> beta-D-Fructose 6-phosphate (R02740, EC 5.3.1.9). Catalysed by glucose-6-phosphate isomerase, archaeal: HYS26_03425.
* alpha-D-Glucose 6-phosphate <=> D-Fructose 6-phosphate (R13199, EC 5.3.1.9). Catalysed by glucose-6-phosphate isomerase, archaeal: HYS26_03425.
* D-Glucose 1-phosphate => dTDP-glucose. dTTP + D-Glucose 1-phosphate <=> Diphosphate + dTDP-glucose (R02328, EC 2.7.7.24). Catalysed by UDP-N-acetylglucosamine diphosphorylase / glucose-1-phosphate thymidylyltransferase / UDP-N-acetylgalactosamine diphosphorylase / glucosamine-1-phosphate N-acetyltransferase / galactosamine-1-phosphate N-acetyltransferase: HYS26_00005.

Other genes on the map
* HYS26_02510: nucleotide sugar dehydrogenase [K13015; EC 1.1.1.136]
* HYS26_04705: SDR family NAD(P)-dependent oxidoreductase [K15894; EC 4.2.1.115]
* HYS26_04610: acylneuraminate cytidylyltransferase family protein [K18431; EC 2.7.7.82]

This pathway is Amino sugar and nucleotide sugar metabolism - Candidatus Kaiserbacteria bacterium NC_groundwater_79_Ag_B-0.1um_58_26.
KEGG pathway kbn00520
Class: Metabolism > Glycan biosynthesis and metabolism
